A KEGG organism pathway
Organism: Leishmania braziliensis (Eukaryotes > Protists > Euglenozoa > Kinetoplasts)
Genes are placed on KEGG's reference pathway by orthology. The organism may not use every step.

Genes:
  LBRM_34_1220: putative ubiquitin-conjugating enzyme E2 [K06689; EC 2.3.2.23]
  LBRM_11_0950: Cyclin A/CDK2-associated protein [K03094]
  LBRM_20_3690: putative ubiquitin hydrolase [K11838; EC 3.4.19.12]
  LBRM_34_1640: putative ubiquitin hydrolase [K11838; EC 3.4.19.12]
  LBRM_35_5340: putative protein kinase ck2 regulatory subunit [K03115]
  LBRM_34_5210: conserved hypothetical protein [K11805]
  LBRM_21_0740: putative histone deacetylase [K06067; EC 3.5.1.98]
  LBRM_24_1510: putative histone deacetylase [K06067; EC 3.5.1.98]

This pathway is Polycomb repressive complex - Leishmania braziliensis.
KEGG pathway lbz03083
Class: Genetic Information Processing > Chromosome
